EMBL GEMs Shewanella violacea DSS12: Cell Envelope Biosynthesis
Organism: Shewanella violacea DSS12
114 reactions and 58 genes.
The model file names no subsystems; reactions are grouped by the subsystem or pathway that their identifiers have in BiGG, VMH, KEGG or MetaCyc, so a group may be only a fragment of its pathway.

1. 3-oxoacyl-[acyl-carrier-protein] reductase (n-C4:0), EC 1.1.1.100
   Acetoacetyl-ACP + H+ + NADPH <=> (3R)-3-Hydroxyacyl-[acyl-carrier protein] + NADP+  (cytosol)
   Genes: WP_013051580.1 or WP_013051817.1 or WP_013052365.1

2. 3-hydroxyacyl-[acyl-carrier-protein] dehydratase (n-C4:0), EC 4.2.1.58
   (3R)-3-Hydroxyacyl-[acyl-carrier protein] => But-2-enoyl-[acyl-carrier protein] + H2O  (cytosol)
   Genes: WP_013050526.1 or WP_013051141.1 or WP_013053358.1

3. Enoyl-[acyl-carrier-protein] reductase (NADH) (n-C4:0), EC 2.3.1.-
   But-2-enoyl-[acyl-carrier protein] + H+ + NADH => Butyryl-ACP (n-C4:0ACP) + NAD+  (cytosol)
   Genes: WP_013053194.1

4. 3-oxoacyl-[acyl-carrier-protein] synthase (n-C6:0), EC 2.3.1.86
   Butyryl-ACP (n-C4:0ACP) + H+ + Malonyl-[acyl-carrier protein] => 3-Oxohexanoyl-[acyl-carrier protein] + Acyl carrier protein + CO2  (cytosol)
   Genes: WP_013051815.1 or WP_013052160.1 or WP_013053366.1 or WP_013053369.1 or WP_041420271.1

5. 3-oxoacyl-[acyl-carrier-protein] reductase (n-C6:0), EC 2.3.1.86
   3-Oxohexanoyl-[acyl-carrier protein] + H+ + NADPH <=> (R)-3-Hydroxyhexanoyl-[acyl-carrier protein] + NADP+  (cytosol)
   Genes: WP_013051580.1 or WP_013051817.1 or WP_013052365.1

6. 3-hydroxyacyl-[acyl-carrier-protein] dehydratase (n-C6:0), EC 4.2.1.59
   (R)-3-Hydroxyhexanoyl-[acyl-carrier protein] => H2O + Trans-Hex-2-enoyl-[acyl-carrier protein]  (cytosol)
   Genes: WP_013050526.1 or WP_013051141.1 or WP_013053358.1

7. Enoyl-[acyl-carrier-protein] reductase (NADH) (n-C6:0), EC 2.3.1.-
   H+ + NADH + Trans-Hex-2-enoyl-[acyl-carrier protein] => Hexanoyl-ACP (n-C6:0ACP) + NAD+  (cytosol)
   Genes: WP_013053194.1

8. 3-oxoacyl-[acyl-carrier-protein] synthase (n-C8:0), EC 2.3.1.86
   H+ + Hexanoyl-ACP (n-C6:0ACP) + Malonyl-[acyl-carrier protein] => 3-Oxooctanoyl-[acyl-carrier protein] + Acyl carrier protein + CO2  (cytosol)
   Genes: WP_013051815.1 or WP_013052160.1 or WP_013053366.1 or WP_013053369.1 or WP_041420271.1

9. 3-oxoacyl-[acyl-carrier-protein] reductase (n-C8:0), EC 2.3.1.86
   3-Oxooctanoyl-[acyl-carrier protein] + H+ + NADPH <=> (R)-3-Hydroxyoctanoyl-[acyl-carrier protein] + NADP+  (cytosol)
   Genes: WP_013051580.1 or WP_013051817.1 or WP_013052365.1

10. 3-hydroxyacyl-[acyl-carrier-protein] dehydratase (n-C8:0), EC 4.2.1.59
   (R)-3-Hydroxyoctanoyl-[acyl-carrier protein] => H2O + Trans-Oct-2-enoyl-[acyl-carrier protein]  (cytosol)
   Genes: WP_013050526.1 or WP_013051141.1 or WP_013053358.1

11. Enoyl-[acyl-carrier-protein] reductase (NADH) (n-C8:0), EC 2.3.1.-
   H+ + NADH + Trans-Oct-2-enoyl-[acyl-carrier protein] => NAD+ + Octanoyl-ACP (n-C8:0ACP)  (cytosol)
   Genes: WP_013053194.1

12. 3-oxoacyl-[acyl-carrier-protein] synthase (n-C10:0), EC 2.3.1.86
   H+ + Malonyl-[acyl-carrier protein] + Octanoyl-ACP (n-C8:0ACP) => 3-Oxodecanoyl-[acyl-carrier protein] + Acyl carrier protein + CO2  (cytosol)
   Genes: WP_013051815.1 or WP_013052160.1 or WP_013053366.1 or WP_013053369.1 or WP_041420271.1

13. 3-oxoacyl-[acyl-carrier-protein] reductase (n-C10:0), EC 2.3.1.86
   3-Oxodecanoyl-[acyl-carrier protein] + H+ + NADPH <=> (R)-3-Hydroxydecanoyl-[acyl-carrier protein] + NADP+  (cytosol)
   Genes: WP_013051580.1 or WP_013051817.1 or WP_013052365.1

14. 3-hydroxyacyl-[acyl-carrier-protein] dehydratase (n-C10:0), EC 4.2.1.59
   (R)-3-Hydroxydecanoyl-[acyl-carrier protein] => H2O + Trans-Dec-2-enoyl-[acyl-carrier protein]  (cytosol)
   Genes: WP_013050526.1 or WP_013051141.1 or WP_013053358.1

15. Enoyl-[acyl-carrier-protein] reductase (NADH) (n-C10:0), EC 2.3.1.-
   H+ + NADH + Trans-Dec-2-enoyl-[acyl-carrier protein] => Decanoyl-ACP (n-C10:0ACP) + NAD+  (cytosol)
   Genes: WP_013053194.1

16. 3-oxoacyl-[acyl-carrier-protein] synthase (n-C12:0), EC 2.3.1.86
   Decanoyl-ACP (n-C10:0ACP) + H+ + Malonyl-[acyl-carrier protein] => 3-Oxododecanoyl-[acyl-carrier protein] + Acyl carrier protein + CO2  (cytosol)
   Genes: WP_013051815.1 or WP_013052160.1 or WP_013053366.1 or WP_013053369.1 or WP_041420271.1

17. 3-oxoacyl-[acyl-carrier-protein] reductase (n-C12:0), EC 2.3.1.86
   3-Oxododecanoyl-[acyl-carrier protein] + H+ + NADPH <=> (R)-3-Hydroxydodecanoyl-[acyl-carrier protein] + NADP+  (cytosol)
   Genes: WP_013051580.1 or WP_013051817.1 or WP_013052365.1

18. 3-hydroxyacyl-[acyl-carrier-protein] dehydratase (n-C12:0), EC 4.2.1.59
   (R)-3-Hydroxydodecanoyl-[acyl-carrier protein] => H2O + Trans-Dodec-2-enoyl-[acyl-carrier protein]  (cytosol)
   Genes: WP_013050526.1 or WP_013051141.1 or WP_013053358.1

19. Enoyl-[acyl-carrier-protein] reductase (NADH) (n-C12:0), EC 2.3.1.-
   H+ + NADH + Trans-Dodec-2-enoyl-[acyl-carrier protein] => Dodecanoyl-ACP (n-C12:0ACP) + NAD+  (cytosol)
   Genes: WP_013053194.1

20. 3-oxoacyl-[acyl-carrier-protein] synthase (n-C14:0), EC 2.3.1.86
   Dodecanoyl-ACP (n-C12:0ACP) + H+ + Malonyl-[acyl-carrier protein] => 3-Oxotetradecanoyl-[acyl-carrier protein] + Acyl carrier protein + CO2  (cytosol)
   Genes: WP_013051815.1 or WP_013052160.1 or WP_013053366.1 or WP_013053369.1 or WP_041420271.1

21. 3-oxoacyl-[acyl-carrier-protein] reductase (n-C14:0), EC 2.3.1.86
   3-Oxotetradecanoyl-[acyl-carrier protein] + H+ + NADPH <=> (R)-3-Hydroxytetradecanoyl-[acyl-carrier protein] + NADP+  (cytosol)
   Genes: WP_013051580.1 or WP_013051817.1 or WP_013052365.1

22. 3-hydroxyacyl-[acyl-carrier-protein] dehydratase (n-C14:0), EC 4.2.1.59
   (R)-3-Hydroxytetradecanoyl-[acyl-carrier protein] => H2O + Trans-Tetradec-2-enoyl-[acyl-carrier protein]  (cytosol)
   Genes: WP_013050526.1 or WP_013051141.1 or WP_013053358.1

23. Enoyl-[acyl-carrier-protein] reductase (NADH) (n-C14:0), EC 2.3.1.-
   H+ + NADH + Trans-Tetradec-2-enoyl-[acyl-carrier protein] => Myristoyl-ACP (n-C14:0ACP) + NAD+  (cytosol)
   Genes: WP_013053194.1

24. 3-oxoacyl-[acyl-carrier-protein] synthase (n-C16:0), EC 2.3.1.86
   H+ + Malonyl-[acyl-carrier protein] + Myristoyl-ACP (n-C14:0ACP) => 3-Oxohexadecanoyl-[acyl-carrier protein] + Acyl carrier protein + CO2  (cytosol)
   Genes: WP_013051815.1 or WP_013052160.1 or WP_013053366.1 or WP_013053369.1 or WP_041420271.1

25. 3-oxoacyl-[acyl-carrier-protein] reductase (n-C16:0), EC 2.3.1.86
   3-Oxohexadecanoyl-[acyl-carrier protein] + H+ + NADPH <=> R-3-hydroxypalmitoyl-[acyl-carrier protein] + NADP+  (cytosol)
   Genes: WP_013051580.1 or WP_013051817.1 or WP_013052365.1

26. 3-hydroxyacyl-[acyl-carrier-protein] dehydratase (n-C16:0), EC 4.2.1.59
   R-3-hydroxypalmitoyl-[acyl-carrier protein] => H2O + Trans-Hexadec-2-enoyl-[acyl-carrier protein]  (cytosol)
   Genes: WP_013050526.1 or WP_013051141.1 or WP_013053358.1

27. Enoyl-[acyl-carrier-protein] reductase (NADH) (n-C16:0), EC 1.3.1.9
   H+ + NADH + Trans-Hexadec-2-enoyl-[acyl-carrier protein] => NAD+ + Palmitoyl-ACP (n-C16:0ACP)  (cytosol)
   Genes: WP_013053194.1

28. 3-oxoacyl-[acyl-carrier-protein] synthase (n-C18:0), EC 2.3.1.41
   H+ + Malonyl-[acyl-carrier protein] + Palmitoyl-ACP (n-C16:0ACP) => 3-Oxooctadecanoyl-[acyl-carrier protein] + Acyl carrier protein + CO2  (cytosol)
   Genes: WP_013051815.1 or WP_013052160.1 or WP_013053366.1 or WP_013053369.1 or WP_041420271.1

29. 3-oxoacyl-[acyl-carrier-protein] reductase (n-C18:0), EC 1.1.1.100
   3-Oxooctadecanoyl-[acyl-carrier protein] + H+ + NADPH <=> (R)-3-Hydroxyoctadecanoyl-[acyl-carrier protein] + NADP+  (cytosol)
   Genes: WP_013051580.1 or WP_013051817.1 or WP_013052365.1

30. 3-hydroxyacyl-[acyl-carrier-protein] dehydratase (n-C18:0), EC 4.2.1.61
   (R)-3-Hydroxyoctadecanoyl-[acyl-carrier protein] => H2O + Trans-octadec-2-enoyl-[acyl-carrier protein]  (cytosol)
   Genes: WP_013050526.1 or WP_013051141.1 or WP_013053358.1

31. Enoyl-[acyl-carrier-protein] reductase (NADH) (n-C18:0), EC 1.3.1.9
   H+ + NADH + Trans-octadec-2-enoyl-[acyl-carrier protein] => NAD+ + Octadecanoyl-ACP (n-C18:0ACP)  (cytosol)
   Genes: WP_013053194.1

32. Acyl-[acyl-carrier-protein] synthetase (n-C14:0), EC 6.2.1.20
   Acyl carrier protein + ATP + Tetradecanoate (n-C14:0) => AMP + Myristoyl-ACP (n-C14:0ACP) + Diphosphate  (cytosol)
   Genes: WP_013053442.1 or (WP_013051816.1 and WP_013053357.1)

33. Fatty-acyl-ACP hydrolase, EC 3.1.2.14
   H2O + Myristoyl-ACP (n-C14:0ACP) => Acyl carrier protein + H+ + Tetradecanoate (n-C14:0)  (cytosol)
   Genes: WP_013050850.1

34. Acyl-[acyl-carrier-protein] synthetase  (n-C14:1), EC 6.2.1.20
   Acyl carrier protein + ATP + Tetradecenoate (n-C14:1) => AMP + Diphosphate + Cis-tetradec-7-enoyl-[acyl-carrier protein] (n-C14:1)  (cytosol)
   Genes: WP_013053442.1 or (WP_013051816.1 and WP_013053357.1)

35. 3-oxoacyl-[acyl-carrier-protein] synthase (n-C16:1), EC 2.3.1.41
   H+ + Malonyl-[acyl-carrier protein] + Cis-tetradec-7-enoyl-[acyl-carrier protein] (n-C14:1) => 3-oxo-cis-palm-9-eoyl-[acyl-carrier protein] + Acyl carrier protein + CO2  (cytosol)
   Genes: WP_013052160.1 or WP_013053366.1 or WP_013053369.1 or WP_041420271.1

36. 3-oxoacyl-[acyl-carrier-protein] reductase (n-C16:1), EC 1.1.1.100
   3-oxo-cis-palm-9-eoyl-[acyl-carrier protein] + H+ + NADPH => (R)-3-hydroxy-cis-palm-9-eoyl-[acyl-carrier protein] + NADP+  (cytosol)
   Genes: WP_013051580.1 or WP_013051817.1 or WP_013052365.1

37. 3-hydroxyacyl-[acyl-carrier-protein] dehydratase (n-C16:1), EC 4.2.1.61
   (R)-3-hydroxy-cis-palm-9-eoyl-[acyl-carrier protein] => H2O + Trans-3-cis-9-palmitoleoyl-[acyl-carrier protein]  (cytosol)
   Genes: WP_013050526.1 or WP_013051141.1 or WP_013053358.1

38. Enoyl-[acyl-carrier-protein] reductase (NADH) (n-C16:1), EC 1.3.1.9
   H+ + NADH + Trans-3-cis-9-palmitoleoyl-[acyl-carrier protein] => Cis-hexadec-9-enoyl-[acyl-carrier protein] (n-C16:1) + NAD+  (cytosol)
   Genes: WP_013053194.1

39. 3-oxoacyl-[acyl-carrier-protein] synthase (n-C18:1), EC 2.3.1.179
   H+ + Cis-hexadec-9-enoyl-[acyl-carrier protein] (n-C16:1) + Malonyl-[acyl-carrier protein] => 3-oxo-cis-vacc-11-enoyl-[acyl-carrier protein] + Acyl carrier protein + CO2  (cytosol)
   Genes: WP_013051815.1 or WP_013052160.1 or WP_013053366.1 or WP_013053369.1 or WP_041420271.1

40. 3-oxoacyl-[acyl-carrier-protein] reductase (n-C18:1), EC 1.1.1.100
   3-oxo-cis-vacc-11-enoyl-[acyl-carrier protein] + H+ + NADPH => (R)-3-hydroxy-cis-vacc-11-enoyl-[acyl-carrier protein] + NADP+  (cytosol)
   Genes: WP_013051580.1 or WP_013051817.1 or WP_013052365.1

41. 3-hydroxyacyl-[acyl-carrier-protein] dehydratase (n-C18:1), EC 4.2.1.61
   (R)-3-hydroxy-cis-vacc-11-enoyl-[acyl-carrier protein] => H2O + Trans-3-cis-11-vacceoyl-[acyl-carrier protein]  (cytosol)
   Genes: WP_013050526.1 or WP_013051141.1 or WP_013053358.1

42. Enoyl-[acyl-carrier-protein] reductase (NADH) (n-C18:1), EC 1.3.1.9
   H+ + NADH + Trans-3-cis-11-vacceoyl-[acyl-carrier protein] => NAD+ + Cis-octadec-11-enoyl-[acyl-carrier protein] (n-C18:1)  (cytosol)
   Genes: WP_013053194.1

43. Acyl-[acyl-carrier-protein] synthetase  (n-C16:0), EC 6.2.1.20
   Acyl carrier protein + ATP + Hexadecanoate (n-C16:0) => AMP + Palmitoyl-ACP (n-C16:0ACP) + Diphosphate  (cytosol)
   Genes: WP_013053442.1 or (WP_013051816.1 and WP_013053357.1)

44. Fatty-acyl-ACP hydrolase, EC 3.1.2.14
   H2O + Palmitoyl-ACP (n-C16:0ACP) => Acyl carrier protein + H+ + Hexadecanoate (n-C16:0)  (cytosol)
   Genes: WP_013050850.1

45. Acyl-[acyl-carrier-protein] synthetase  (n-C16:1)
   Acyl carrier protein + ATP + Hexadecenoate (n-C16:1) => AMP + Cis-hexadec-9-enoyl-[acyl-carrier protein] (n-C16:1) + Diphosphate  (cytosol)
   Genes: WP_013053442.1 or (WP_013051816.1 and WP_013053357.1)

46. Fatty-acyl-ACP hydrolase, EC 3.1.2.14
   H2O + Cis-hexadec-9-enoyl-[acyl-carrier protein] (n-C16:1) => Acyl carrier protein + H+ + Hexadecenoate (n-C16:1)  (cytosol)
   Genes: WP_013050850.1

47. Acyl-[acyl-carrier-protein] synthetase  (n-C18:1)
   Acyl carrier protein + ATP + Octadecenoate (n-C18:1) => AMP + Cis-octadec-11-enoyl-[acyl-carrier protein] (n-C18:1) + Diphosphate  (cytosol)
   Genes: WP_013053442.1 or (WP_013051816.1 and WP_013053357.1)

48. Acyl-[acyl-carrier-protein] synthetase  (n-C18:0), EC 6.2.1.20
   Acyl carrier protein + ATP + Octadecanoate (n-C18:0) => AMP + Octadecanoyl-ACP (n-C18:0ACP) + Diphosphate  (cytosol)
   Genes: WP_013053442.1 or (WP_013051816.1 and WP_013053357.1)

49. Acyl-[acyl-carrier-protein] synthetase  (n-C12:0), EC 6.2.1.
   Acyl carrier protein + ATP + Dodecanoate (n-C12:0) => AMP + Dodecanoyl-ACP (n-C12:0ACP) + Diphosphate  (cytosol)
   Genes: WP_013053442.1 or (WP_013051816.1 and WP_013053357.1)

50. Fatty-acyl-ACP hydrolase, EC 3.1.2.21
   Dodecanoyl-ACP (n-C12:0ACP) + H2O => Acyl carrier protein + Dodecanoate (n-C12:0) + H+  (cytosol)
   Genes: WP_013050850.1

51. Acyl-[acyl-carrier-protein] synthetase  (n-C10:0), EC 6.2.1.20
   Acyl carrier protein + ATP + Decanoate (n-C10:0) => AMP + Decanoyl-ACP (n-C10:0ACP) + Diphosphate  (cytosol)
   Genes: WP_013053442.1 or (WP_013051816.1 and WP_013053357.1)

52. Fatty-acyl-ACP hydrolase, EC 3.1.2.21
   Decanoyl-ACP (n-C10:0ACP) + H2O => Acyl carrier protein + Decanoate (n-C10:0) + H+  (cytosol)
   Genes: WP_013050850.1

53. Acyl-[acyl-carrier-protein] synthetase  (n-C8:0), EC 6.2.1.
   Acyl carrier protein + ATP + Octanoate (n-C8:0) => AMP + Octanoyl-ACP (n-C8:0ACP) + Diphosphate  (cytosol)
   Genes: WP_013053442.1 or (WP_013051816.1 and WP_013053357.1)

54. Fatty-acyl-ACP hydrolase, EC 3.1.2.21
   H2O + Octanoyl-ACP (n-C8:0ACP) => Acyl carrier protein + H+ + Octanoate (n-C8:0)  (cytosol)
   Genes: WP_013050850.1

55. Fatty-acyl-ACP hydrolase, EC 3.1.2.14
   H2O + Cis-tetradec-7-enoyl-[acyl-carrier protein] (n-C14:1) => Acyl carrier protein + H+ + Tetradecenoate (n-C14:1)  (cytosol)
   Genes: WP_013050850.1

56. Trans-2-decenoyl-ACP isomerase
   Trans-Dec-2-enoyl-[acyl-carrier protein] <=> Cis-dec-3-enoyl-[acyl-carrier protein] (n-C10:1)  (cytosol)
   Genes: WP_013051141.1 or WP_013053358.1

57. 3-oxoacyl-[acyl-carrier-protein] synthase (n-C12:1), EC 2.3.1.41
   Cis-dec-3-enoyl-[acyl-carrier protein] (n-C10:1) + H+ + Malonyl-[acyl-carrier protein] => 3-oxo-cis-dodec-5-enoyl-[acyl-carrier protein] + Acyl carrier protein + CO2  (cytosol)
   Genes: WP_013052160.1 or WP_013053366.1 or WP_013053369.1 or WP_041420271.1

58. 3-oxoacyl-[acyl-carrier-protein] reductase (n-C12:1), EC 1.1.1.100
   3-oxo-cis-dodec-5-enoyl-[acyl-carrier protein] + H+ + NADPH => (R)-3-hydroxy-cis-dodec-5-enoyl-[acyl-carrier protein] + NADP+  (cytosol)
   Genes: WP_013051580.1 or WP_013051817.1 or WP_013052365.1

59. 3-hydroxyacyl-[acyl-carrier-protein] dehydratase (n-C12:1), EC 4.2.1.61
   (R)-3-hydroxy-cis-dodec-5-enoyl-[acyl-carrier protein] => H2O + Trans-3-cis-5-dodecenoyl-[acyl-carrier protein]  (cytosol)
   Genes: WP_013050526.1 or WP_013051141.1 or WP_013053358.1

60. Enoyl-[acyl-carrier-protein] reductase (NADH) (n-C12:1), EC 1.3.1.9
   H+ + NADH + Trans-3-cis-5-dodecenoyl-[acyl-carrier protein] => Cis-dodec-5-enoyl-[acyl-carrier protein] (n-C12:1) + NAD+  (cytosol)
   Genes: WP_013053194.1

61. 3-oxoacyl-[acyl-carrier-protein] synthase (n-C14:1), EC 2.3.1.41
   Cis-dodec-5-enoyl-[acyl-carrier protein] (n-C12:1) + H+ + Malonyl-[acyl-carrier protein] => 3-oxo-cis-myristol-7-eoyl-[acyl-carrier protein] + Acyl carrier protein + CO2  (cytosol)
   Genes: WP_013052160.1 or WP_013053366.1 or WP_013053369.1 or WP_041420271.1

62. 3-oxoacyl-[acyl-carrier-protein] reductase (n-C14:1), EC 1.1.1.100
   3-oxo-cis-myristol-7-eoyl-[acyl-carrier protein] + H+ + NADPH => (R)-3-hydroxy-cis-myristol-7-eoyl-[acyl-carrier protein] + NADP+  (cytosol)
   Genes: WP_013051580.1 or WP_013051817.1 or WP_013052365.1

63. 3-hydroxyacyl-[acyl-carrier-protein] dehydratase (n-C14:1), EC 4.2.1.61
   (R)-3-hydroxy-cis-myristol-7-eoyl-[acyl-carrier protein] => H2O + Trans-3-cis-7-myristoleoyl-[acyl-carrier protein]  (cytosol)
   Genes: WP_013050526.1 or WP_013051141.1 or WP_013053358.1

64. Enoyl-[acyl-carrier-protein] reductase (NADH) (n-C14:1), EC 1.3.1.9
   H+ + NADH + Trans-3-cis-7-myristoleoyl-[acyl-carrier protein] => NAD+ + Cis-tetradec-7-enoyl-[acyl-carrier protein] (n-C14:1)  (cytosol)
   Genes: WP_013053194.1

65. D-alanine-D-alanine ligase (reversible), EC 6.3.2.4
   2 D-Alanine + ATP <=> ADP + D-Alanyl-D-alanine + H+ + Phosphate  (cytosol)
   Genes: WP_013051691.1

66. UDP-N-acetylmuramoyl-L-alanyl-D-glutamyl-meso-2,6-diaminopimeloyl-D-alanyl-D-alanine synthetase, EC 6.3.2.10
   D-Alanyl-D-alanine + ATP + UDP-N-acetylmuramoyl-L-alanyl-D-gamma-glutamyl-meso-2,6-diaminopimelate => ADP + H+ + Phosphate + UDP-N-acetylmuramoyl-L-alanyl-D-glutamyl-meso-2,6-diaminopimeloyl-D-alanyl-D-alanine  (cytosol)
   Genes: WP_013053299.1

67. Phospho-N-acetylmuramoyl-pentapeptide-transferase (meso-2,6-diaminopimelate), EC 2.7.8.13
   Undecaprenyl phosphate + UDP-N-acetylmuramoyl-L-alanyl-D-glutamyl-meso-2,6-diaminopimeloyl-D-alanyl-D-alanine => Undecaprenyl-diphospho-N-acetylmuramoyl-L-alanyl-D-glutamyl-meso-2,6-diaminopimeloyl-D-alanyl-D-alanine + UMP  (cytosol)
   Genes: WP_013053298.1

68. UDP-N-acetylglucosamine-N-acetylmuramyl-(pentapeptide)pyrophosphoryl-undecaprenol N-acetylglucosamine transferase, EC 2.4.1.227
   UDP-N-acetyl-D-glucosamine + Undecaprenyl-diphospho-N-acetylmuramoyl-L-alanyl-D-glutamyl-meso-2,6-diaminopimeloyl-D-alanyl-D-alanine => H+ + Undecaprenyl-diphospho-N-acetylmuramoyl-(N-acetylglucosamine)-L-ala-D-glu-meso-2,6-diaminopimeloyl-D-ala-D-ala + UDP  (cytosol)
   Genes: WP_013053295.1

69. Ethanolamine ammonia-lyase, EC 4.3.1.7
   Ethanolamine => Acetaldehyde + Ammonium  (cytosol)

70. Fatty-acid-CoA ligase (decanoate transport via vectoral Co-A coupling)
   ATP [cytosol] + CoA [cytosol] + Decanoate (n-C10:0) [periplasm] + H+ [periplasm] => AMP [cytosol] + Decanoyl-CoA (n-C10:0CoA) [cytosol] + H+ [cytosol] + Diphosphate [cytosol]
   Genes: WP_013051746.1 or WP_013052087.1 or WP_049791061.1

71. Fatty-acid-CoA thioesterase (decanoate), EC 3.1.2.2
   Decanoyl-CoA (n-C10:0CoA) + H2O => CoA + Decanoate (n-C10:0) + H+  (cytosol)
   Genes: WP_013052383.1

72. Fatty-acid-CoA ligase (dodecanoate transport via vectoral Co-A coupling)
   ATP [cytosol] + CoA [cytosol] + Dodecanoate (n-C12:0) [periplasm] + H+ [periplasm] => AMP [cytosol] + Dodecanoyl-CoA (n-C12:0CoA) [cytosol] + H+ [cytosol] + Diphosphate [cytosol]
   Genes: WP_013051746.1 or WP_013052087.1 or WP_049791061.1

73. Fatty-acid-CoA thioesterase (dodecanoate), EC 3.1.2.2
   Dodecanoyl-CoA (n-C12:0CoA) + H2O => CoA + Dodecanoate (n-C12:0) + H+  (cytosol)
   Genes: WP_013052383.1

74. Fatty-acid-CoA ligase (tetradecanoate transport via vectoral Co-A coupling)
   ATP [cytosol] + CoA [cytosol] + H+ [periplasm] + Tetradecanoate (n-C14:0) [periplasm] => AMP [cytosol] + H+ [cytosol] + Diphosphate [cytosol] + Tetradecanoyl-CoA (n-C14:0CoA) [cytosol]
   Genes: WP_013051746.1 or WP_013052087.1 or WP_049791061.1

75. Fatty-acid-CoA thioesterase (tetradecanoate), EC 3.1.2.2
   H2O + Tetradecanoyl-CoA (n-C14:0CoA) => CoA + H+ + Tetradecanoate (n-C14:0)  (cytosol)
   Genes: WP_013051814.1 or WP_013052383.1

76. Fatty-acid-CoA ligase (tetradecenoate transport via vectoral Co-A coupling)
   ATP [cytosol] + CoA [cytosol] + H+ [periplasm] + Tetradecenoate (n-C14:1) [periplasm] => AMP [cytosol] + H+ [cytosol] + Diphosphate [cytosol] + Tetradecenoyl-CoA (n-C14:1CoA) [cytosol]
   Genes: WP_013051746.1 or WP_049791061.1

77. Fatty-acid-CoA thioesterase (tetradecenoate)
   H2O + Tetradecenoyl-CoA (n-C14:1CoA) => CoA + H+ + Tetradecenoate (n-C14:1)  (cytosol)
   Genes: WP_013052383.1

78. Fatty-acid-CoA ligase (hexadecanoate transport via vectoral Co-A coupling)
   ATP [cytosol] + CoA [cytosol] + H+ [periplasm] + Hexadecanoate (n-C16:0) [periplasm] => AMP [cytosol] + H+ [cytosol] + Palmitoyl-CoA (n-C16:0CoA) [cytosol] + Diphosphate [cytosol]
   Genes: WP_013051746.1 or WP_013052087.1 or WP_049791061.1

79. Fatty-acid-CoA thioesterase (hexadecanoate), EC 3.1.2.22
   H2O + Palmitoyl-CoA (n-C16:0CoA) => CoA + H+ + Hexadecanoate (n-C16:0)  (cytosol)
   Genes: WP_013051814.1 or WP_013052383.1

80. Fatty-acid-CoA ligase (hexadecenoate transport via vectoral Co-A coupling)
   ATP [cytosol] + CoA [cytosol] + H+ [periplasm] + Hexadecenoate (n-C16:1) [periplasm] => AMP [cytosol] + H+ [cytosol] + Hexadecenoyl-CoA (n-C16:1CoA) [cytosol] + Diphosphate [cytosol]
   Genes: WP_013051746.1 or WP_049791061.1

81. Fatty-acid-CoA thioesterase (hexadecenoate)
   H2O + Hexadecenoyl-CoA (n-C16:1CoA) => CoA + H+ + Hexadecenoate (n-C16:1)  (cytosol)
   Genes: WP_013051814.1 or WP_013052383.1

82. Fatty-acid-CoA ligase (octadecanoate transport via vectoral Co-A coupling)
   ATP [cytosol] + CoA [cytosol] + H+ [periplasm] + Octadecanoate (n-C18:0) [periplasm] => AMP [cytosol] + H+ [cytosol] + Diphosphate [cytosol] + Stearoyl-CoA (n-C18:0CoA) [cytosol]
   Genes: WP_013051746.1 or WP_049791061.1

83. Fatty-acid-CoA thioesterase (octadecanoate), EC 3.1.2.2
   H2O + Stearoyl-CoA (n-C18:0CoA) => CoA + H+ + Octadecanoate (n-C18:0)  (cytosol)
   Genes: WP_013052383.1

84. Fatty-acid-CoA ligase (octadecenoate transport via vectoral Co-A coupling)
   ATP [cytosol] + CoA [cytosol] + H+ [periplasm] + Octadecenoate (n-C18:1) [periplasm] => AMP [cytosol] + H+ [cytosol] + Octadecenoyl-CoA (n-C18:1CoA) [cytosol] + Diphosphate [cytosol]
   Genes: WP_013051746.1 or WP_049791061.1

85. Fatty-acid-CoA thioesterase (octadecenoate)
   H2O + Octadecenoyl-CoA (n-C18:1CoA) => CoA + H+ + Octadecenoate (n-C18:1)  (cytosol)
   Genes: WP_013052383.1

86. Fatty-acid-CoA ligase (hexanoate transport via vectoral Co-A coupling)
   ATP [cytosol] + CoA [cytosol] + H+ [periplasm] + Hexanoate (n-C6:0) [periplasm] => AMP [cytosol] + H+ [cytosol] + Hexanoyl-CoA (n-C6:0CoA) [cytosol] + Diphosphate [cytosol]
   Genes: WP_013051746.1 or WP_013052087.1 or WP_049791061.1

87. Fatty-acid-CoA thioesterase (hexanoate)
   H2O + Hexanoyl-CoA (n-C6:0CoA) => CoA + H+ + Hexanoate (n-C6:0)  (cytosol)
   Genes: WP_013052383.1

88. Fatty-acid-CoA ligase (octanoate transport via vectoral Co-A coupling)
   ATP [cytosol] + CoA [cytosol] + H+ [periplasm] + Octanoate (n-C8:0) [periplasm] => AMP [cytosol] + H+ [cytosol] + Octanoyl-CoA (n-C8:0CoA) [cytosol] + Diphosphate [cytosol]
   Genes: WP_013051746.1 or WP_013052087.1 or WP_049791061.1

89. Fatty-acid-CoA thioesterase (octanoate)
   H2O + Octanoyl-CoA (n-C8:0CoA) => CoA + H+ + Octanoate (n-C8:0)  (cytosol)
   Genes: WP_013052383.1

90. Glucosamine-1-phosphate N-acetyltransferase, EC 2.3.1.157
   Acetyl-CoA + D-Glucosamine 1-phosphate => N-Acetyl-D-glucosamine 1-phosphate + CoA + H+  (cytosol)
   Genes: WP_013050784.1 or WP_013053586.1

91. UDP-N-acetylglucosamine diphosphorylase, EC 2.7.7.23
   N-Acetyl-D-glucosamine 1-phosphate + H+ + UTP => Diphosphate + UDP-N-acetyl-D-glucosamine  (cytosol)
   Genes: WP_013050784.1 or WP_013053586.1

92. UDP-N-acetylglucosamine 1-carboxyvinyltransferase, EC 2.5.1.7
   Phosphoenolpyruvate + UDP-N-acetyl-D-glucosamine => Phosphate + UDP-N-acetyl-3-O-(1-carboxyvinyl)-D-glucosamine  (cytosol)
   Genes: WP_013049713.1

93. UDP-N-acetylenolpyruvoylglucosamine reductase, EC 1.3.1.98
   H+ + NADPH + UDP-N-acetyl-3-O-(1-carboxyvinyl)-D-glucosamine => NADP+ + UDP-N-acetylmuramate  (cytosol)
   Genes: WP_013053434.1

94. UDP-N-acetylmuramoyl-L-alanine synthetase, EC 6.3.2.8
   L-Alanine + ATP + UDP-N-acetylmuramate => ADP + H+ + Phosphate + UDP-N-acetylmuramoyl-L-alanine  (cytosol)
   Genes: WP_041420108.1

95. UDP-N-acetylmuramoyl-L-alanyl-D-glutamate synthetase, EC 6.3.2.9
   ATP + D-Glutamate + UDP-N-acetylmuramoyl-L-alanine => ADP + H+ + Phosphate + UDP-N-acetylmuramoyl-L-alanyl-D-glutamate  (cytosol)
   Genes: WP_041420110.1

96. UDP-N-acetylmuramoyl-L-alanyl-D-glutamyl-meso-2,6-diaminopimelate synthetase, EC 6.3.2.13
   Meso-2,6-Diaminoheptanedioate + ATP + UDP-N-acetylmuramoyl-L-alanyl-D-glutamate => ADP + H+ + Phosphate + UDP-N-acetylmuramoyl-L-alanyl-D-gamma-glutamyl-meso-2,6-diaminopimelate  (cytosol)
   Genes: WP_041420111.1

97. Glucose-1-phosphate thymidylyltransferase, EC 2.7.7.24
   DTTP + D-Glucose 1-phosphate + H+ => DTDPglucose + Diphosphate  (cytosol)
   Genes: WP_013050760.1

98. DTDPglucose 4,6-dehydratase, EC 4.2.1.46
   DTDPglucose => DTDP-4-dehydro-6-deoxy-D-glucose + H2O  (cytosol)
   Genes: WP_013049898.1 or WP_013050759.1 or WP_041419759.1

99. DTDP-4-dehydrorhamnose 3,5-epimerase, EC 5.1.3.13
   DTDP-4-dehydro-6-deoxy-D-glucose => DTDP-4-dehydro-6-deoxy-L-mannose  (cytosol)
   Genes: WP_013049385.1

100. DTDP-4-dehydrorhamnose reductase, EC 1.1.1.133
   DTDP-4-dehydro-6-deoxy-L-mannose + H+ + NADPH => DTDP-L-rhamnose + NADP+  (cytosol)
   Genes: WP_013049384.1 or WP_013053016.1

101. UTP-glucose-1-phosphate uridylyltransferase (irreversible), EC 2.7.7.9
   D-Glucose 1-phosphate + H+ + UTP => Diphosphate + UDPglucose  (cytosol)
   Genes: WP_013050784.1 or WP_013050810.1

102. UDPglucose 6-dehydrogenase, EC 1.1.1.22
   H2O + 2 NAD+ + UDPglucose => 3 H+ + 2 NADH + UDP-D-glucuronate  (cytosol)
   Genes: WP_013050774.1

103. Glutamine-fructose-6-phosphate transaminase, EC 2.6.1.16
   D-Fructose 6-phosphate + L-Glutamine => D-Glucosamine 6-phosphate + L-Glutamate  (cytosol)
   Genes: WP_013053583.1

104. Phosphoglucosamine mutase, EC 5.4.2.10
   D-Glucosamine 1-phosphate <=> D-Glucosamine 6-phosphate  (cytosol)
   Genes: WP_013049907.1 or WP_013050749.1 or WP_013051314.1 or WP_013052560.1 or WP_041420100.1

105. Glutamate racemase, EC 5.1.1.3
   D-Glutamate <=> L-Glutamate  (cytosol)
   Genes: WP_041420124.1

106. Mannose-1-phosphate guanylyltransferase (GDP), EC 2.7.7.22
   GDP + H+ + D-Mannose 1-phosphate => GDP-D-mannose + Phosphate  (cytosol)
   Genes: WP_013050084.1 or WP_013050748.1

107. GDP-mannose mannosyl hydrolase
   GDP-D-mannose + H2O => GDP + H+ + D-Mannose  (cytosol)
   Genes: WP_013050747.1

108. Myo-inositol 1-phosphatase, EC 3.1.3.25
   H2O + 1D-myo-Inositol 1-phosphate => Myo-Inositol + Phosphate  (cytosol)
   Genes: WP_013050866.1

109. Phospholipase A (phosphatidylglycerol)
   H2O + 0.02 Phosphatidylglycerol (Ecoli) => H+ + 0.36 Hexadecanoate (n-C16:0) + 0.07 Hexadecenoate (n-C16:1) + 0.5 Octadecenoate (n-C18:1) + 0.02 Tetradecanoate (n-C14:0) + 0.05 Tetradecenoate (n-C14:1) + 0.02 Acyl-glycerophosphoglycerol (E.coli)  (cytosol)
   Genes: WP_041420042.1

110. Lysophospholipase L (acyl-glycerophosphoglycerol)
   H2O + 0.02 Acyl-glycerophosphoglycerol (E.coli) => Glycerophosphoglycerol + H+ + 0.36 Hexadecanoate (n-C16:0) + 0.07 Hexadecenoate (n-C16:1) + 0.5 Octadecenoate (n-C18:1) + 0.02 Tetradecanoate (n-C14:0) + 0.05 Tetradecenoate (n-C14:1)  (cytosol)
   Genes: WP_013049366.1

111. Phosphlipase A (phosphatidylethanolamine)
   H2O + 0.02 Phosphatidylethanolamine (ecoli) => H+ + 0.36 Hexadecanoate (n-C16:0) + 0.07 Hexadecenoate (n-C16:1) + 0.5 Octadecenoate (n-C18:1) + 0.02 Tetradecanoate (n-C14:0) + 0.05 Tetradecenoate (n-C14:1) + 0.02 Acyl-glycerophosphoethanolamine (E.coli)  (cytosol)
   Genes: WP_041420042.1

112. Lysophospholipase L (acyl-glycerophosphoethanolamine)
   H2O + 0.02 Acyl-glycerophosphoethanolamine (E.coli) => Sn-Glycero-3-phosphoethanolamine + H+ + 0.36 Hexadecanoate (n-C16:0) + 0.07 Hexadecenoate (n-C16:1) + 0.5 Octadecenoate (n-C18:1) + 0.02 Tetradecanoate (n-C14:0) + 0.05 Tetradecenoate (n-C14:1)  (cytosol)
   Genes: WP_013049366.1

113. Undecaprenyl-diphosphatase
   H2O + Undecaprenyl diphosphate => H+ + Phosphate + Undecaprenyl phosphate  (cytosol)
   Genes: WP_013049681.1 or WP_013050168.1 or WP_013053123.1 or WP_013053468.1

114. Undecaprenyl-diphosphatase (periplasm)
   H2O + Undecaprenyl diphosphate => H+ + Phosphate + Undecaprenyl phosphate  (extracellular space)
   Genes: WP_013050168.1